MapMan bin: Nutrient uptake > metal homeostasis > iron > long-distance iron transport > metal chelator nicotianamine transporter (TCR)
Species: Saccharum spontaneum
Database: MapMan bin assignment (PLAZA 5.0)
Identifier: 25.4.2.5.3
Parent bin: Nutrient uptake > metal homeostasis > iron > long-distance iron transport

Genes assigned to this bin (18):
- Sspon.01G0013830-1A
- Sspon.01G0013830-2D
- Sspon.01G0041000-1B
- Sspon.01G0041000-1T
- Sspon.01G0041000-2D
- Sspon.01G0041010-1B
- Sspon.04G0006620-1A
- Sspon.04G0006620-2C
- Sspon.04G0006620-3D
- Sspon.05G0019490-1P
- Sspon.05G0019490-1T
- Sspon.05G0019490-2B
- Sspon.05G0019490-2P
- Sspon.05G0019490-3C
- Sspon.05G0019490-3P
- Sspon.05G0019490-4P
- Sspon.07G0018420-1A
- Sspon.07G0018430-1A
